Fatty acid activation in Micromonospora siamensis DSM 45097
Subsystem of EMBL GEMs Micromonospora siamensis DSM 45097, a genome-scale metabolic model of Micromonospora siamensis DSM 45097. It holds 3 reactions and 5 genes.
The model file names no subsystems; reactions are grouped by the subsystem or pathway that their identifiers have in BiGG, VMH, KEGG or MetaCyc, so a group may be only a fragment of its pathway.

- ATP + Coenzyme A + Hexadecanoate (n-C16:0) -> AMP + Palmitoyl-CoA (n-C16:0CoA) + Diphosphate in the cytosol. Fatty acid  CoA ligase  hexadecanoate (EC 6.2.1.3), encoded by WP_088971374.1 or WP_088971797.1 or WP_088972326.1 or WP_088973705.1 or WP_088973903.1.
- ATP + Coenzyme A + Hexadecenoate (n-C16:1) -> AMP + Hexadecenoyl-CoA (n-C16:1CoA) + Diphosphate in the cytosol. Fatty acid  CoA ligase  hexadecenoate, encoded by WP_088971374.1 or WP_088973705.1.
- ATP + Coenzyme A + Octadecenoate (n-C18:1) -> AMP + Octadecenoyl-CoA (n-C18:1CoA) + Diphosphate in the cytosol. Fatty acid  CoA ligase  octadecenoate, encoded by WP_088971374.1 or WP_088973705.1.